Organism: Aedes albopictus. Proteins placed by automatic annotation (unreviewed entries).

Member: 3-demethoxyubiquinol 3-hydroxylase (EC 1.14.99.60). Genes: coq7 (A0A023EHQ8)
  a 5-methoxy-2-methyl-3-(all-trans-polyprenyl)benzene-1,4-diol + AH2 + O2 = a 3-demethylubiquinol + A + H2O [RHEA:50908]

Pathway: ubiquinone biosynthesis (cofactor biosynthesis) in Aedes albopictus.
